Organism: Arabidopsis lyrata
Source: PlantRegMap
Method: promoter scan with the factor's binding motif, no further support

Genes with the motif in their promoter (750):
312374, 312456, 313001, 313100, 313743, 313871, 313922, 313927, 314121, 314229, 314235, 314880, 314913, 315473, 315612, 315619, 316165, 316436, 316828, 317012, 317462, 318143, 318548, 319038, 319991,
320279, 320800, 321523, 323132, 323209, 323324, 324535, 325650, 326734, 327595, 328389, 329405, 329709, 329916, 329987, 330886, 331180, 331828, 331944, 332313, 332599, 332982, 333105, 333419, 333513,
334097, 334454, 335160, 335470, 336216, 336489, 337119, 337498, 337734, 338077, 339543, 339915, 340143, 340237, 340917, 341194, 342129, 342398, 343858, 344625, 345530, 345650, 346366, 346988, 350085,
350144, 351538, 351787, 352144, 352546, 352971, 353119, 353746, 353787, 353788, 354244, 354394, 354556, 354789, 355592, 355933, 356106, 356160, 356183, 356488, 356853, 356923, 357447, 357809, 359401,
359796, 470115, 470299, 470332, 470369, 470423, 470964, 470966, 471280, 471420, 471447, 471462, 471656, 471658, 471905, 471922, 471969, 471970, 472010, 472249, 472262, 472263, 472349, 472745, 472890,
473078, 473105, 473325, 473384, 473493, 473583, 473628, 473629, 473674, 473681, 473785, 474176, 474232, 474345, 474352, 474551, 474975, 475088, 475099, 475156, 475167, 475389, 475503, 475850, 475908,
476725, 476819, 476884, 477112, 477281, 477286, 477291, 477537, 477590, 477924, 477941, 477956, 477978, 478165, 478326, 478377, 478449, 478482, 478624, 478625, 478632, 478633, 478645, 478718, 478757,
478817, 478828, 478844, 479179, 479246, 479323, 479500, 479765, 479767, 479922, 479959, 480141, 480330, 480484, 480659, 481036, 481072, 481078, 481086, 481209, 481293, 481532, 481771, 481772, 481828,
481949, 481969, 482029, 482049, 482183, 482331, 482423, 482625, 482660, 482821, 482865, 482903, 483202, 483562, 483601, 483652, 483723, 483780, 484003, 484115, 484253, 484264, 484296, 484699, 484700,
484774, 484888, 484965, 485126, 485183, 485205, 485272, 485273, 485282, 485382, 485402, 485480, 485507, 485555, 485556, 485597, 486012, 486056, 486064, 486243, 486310, 486390, 486449, 486462, 486551,
486635, 486853, 486864, 486907, 486909, 486922, 486934, 486939, 487156, 487437, 487673, 487708, 487710, 487754, 487817, 488124, 488236, 488375, 488459, 488510, 488524, 488793, 488854, 488990, 489003,
489168, 489254, 489305, 489375, 489940, 490065, 490118, 490179, 490201, 490262, 490348, 490396, 490456, 490530, 490609, 490676, 490680, 490711, 490713, 491173, 491180, 491251, 491304, 491335, 491506,
491508, 491533, 491603, 491676, 491757, 491869, 492071, 492223, 492226, 492432, 492439, 492479, 492695, 492707, 492739, 492966, 493218, 493280, 493323, 493576, 493585, 493636, 493638, 493786, 493921,
493953, 493993, 494013, 494063, 494155, 494326, 494462, 494475, 494572, 494675, 494774, 494787, 494868, 495046, 495050, 495230, 495285, 495305, 495341, 495449, 495487, 495890, 495950, 496002, 496065,
496120, 496205, 496255, 496448, 496732, 496864, 496938, 496955, 496959, 497239, 497269, 887357, 887412, 887449, 887450, 887561, 887609, 887678, 887754, 887777, 887808, 887849, 887901, 888510, 888526,
888708, 891274, 891303, 891733, 891791, 891804, 892011, 892227, 892851, 893513, 893569, 893741, 893981, 894640, 894732, 894849, 894888, 894935, 894977, 895204, 895259, 895486, 895629, 896306, 896310,
896399, 896490, 896857, 896935, 897000, 897019, 897022, 897252, 897443, 897494, 897833, 897842, 897856, 897957, 898532, 898582, 898661, 898786, 898862, 898887, 899187, 899415, 899502, 899675, 900007,
900014, 900080, 900117, 900381, 900450, 900755, 900904, 901241, 901618, 901652, 901667, 902591, 903019, 903120, 905870, 906202, 906250, 906268, 906417, 906756, 906773, 907125, 907307, 907524, 907557,
907586, 907782, 908051, 908134, 908520, 908840, 909257, 909571, 909736, 910584, 910897, 911073, 911335, 911866, 911870, 911904, 911913, 912773, 913042, 913433, 913480, 913685, 913812, 913850, 913994,
914016, 914084, 914183, 914863, 915059, 915105, 915106, 915237, 915339, 915561, 915880, 916639, 916653, 916691, 916864, 916949, 917419, 917793, 918087, 918140, 918157, 918667, 918722, 918919, 919125,
919349, 919388, 919726, 919829, 919830, 919969, 920122, 920165, 920224, 920458, 920490, 920647, 920737, 920939, 920940, 921354, 921472, 921743, 921747, 921888, 922050, 922054, 922126, 922235, 922251,
922296, 922431, 922564, 922876, 922927, 923116, 923288, 923309, 923549, 923588, 923785, 924008, 924200, 924292, 924323, 924324, 924382, 924509, 924627, 924628, 924701, 924983, 925019, 925077, 925221,
925222, 925725, 926333, 926347, 926669, 926720, 926940, 926966, 927157, 927592, 927724, 927863, 928299, 928586, 929108, 929248, 929321, 929408, 929409, 929659, 929976, 930178, 930296, 930304, 930609,
930838, 930973, 931042, 931116, 931204, 931379, 931417, 931493, 931833, 931905, 931964, 931980, 932172, 932561, 932574, 932579, 932652, 932709, 932745, 932772, 932797, 932835, 932927, 932947, 932974,
933137, 933148, 933304, 933338, 933507, 933615, 933662, 933675, 933741, 933746, 933769, 933817, 933860, 933925, 934258, 934354, 934693, 934840, 934868, 934977, 934997, 935075, 935315, 935321, 935354,
935381, 935427, 935595, 935723, 935977, 936168, 936340, 936577, 936877, 937022, 937199, 937275, 937374, 937390, 937631, 937743, 937757, 937932, 938013, 938101, 938130, 938134, 938469, 938524, 939394,
939503, 939595, 939636, 939794, 939833, 939925, 940065, 940570, 940873, 941316, 941620, 941621, 942051, 942153, 942164, 942570, 942641, 942849, 942944, 942990, 943245, 943407, 943806, 943955, 944025,
944041, 944230, 944233, 944324, 944415, 944648, 944763, 944827, 945078, 945136, 945273, 945701, 945736, 945917, 945959, 945968, 946115, 946141, 946574, 946792, 946932, 947054, 947059, 947096, 947242,
947731, 947767, 947800, 947868, 947946, 948095, 948211, 948630, 948968, 949042, 949105, 949154, 949422, 949425, 949463, 949484, 949517, 949543, 949548, 949561, 949711, 949924, 949955, 949960, 949967,
950095, 950101, 950152, 950202, 950279, 950402, 950418, 950700, 950719, 950731, 950763, 951074, 951103, 951337, 951537, 951673, 951675, 951735, 952040, 952074, 952170, 952309, 952402, 952436, 952623

Regulon: 940007 targets
